Pathway: Taurine and hypotaurine metabolism - Rhodomicrobium vannielii
KEGG pathway rva00430
Organism: Rhodomicrobium vannielii (Prokaryotes > Bacteria > Alphaproteobacteria > Rhodomicrobium)
Derived from the reference map by orthology, which does not show that the pathway is active here.
Class: Metabolism > Metabolism of other amino acids

[Reactions]
Acetyl phosphate <=> Acetate. ATP + Acetate <=> ADP + Acetyl phosphate (R00315, EC 2.7.2.1). Catalysed by acetate kinase: Rvan_2914.
L-Cysteate => Taurine. L-Cysteate <=> Taurine + CO2 (R01682, EC 4.1.1.15). Catalysed by glutamate decarboxylase: Rvan_3416.
Sulfoacetyl-CoA => Sulfoacetaldehyde. Sulfoacetaldehyde + CoA + NADP+ <=> Sulfoacetyl-CoA + NADPH + H+ (R09557, EC 1.2.1.81). Catalysed by sulfoacetaldehyde dehydrogenase: Rvan_3429.
L-Glutamate => 2-Oxoglutarate. L-Glutamate + NAD+ + H2O <=> 2-Oxoglutarate + Ammonia + NADH + H+ (R00243, EC 1.4.1.2). Catalysed by glutamate dehydrogenase: Rvan_0350.
Taurine => 5-L-Glutamyl-taurine. (5-L-Glutamyl)-peptide + Taurine <=> Peptide + 5-L-Glutamyl-taurine (R01687, EC 2.3.2.2). Catalysed by gamma-glutamyltranspeptidase / glutathione hydrolase: Rvan_2422.
3-Sulfino-L-alanine => Hypotaurine. 3-Sulfino-L-alanine <=> Hypotaurine + CO2 (R02466, EC 4.1.1.15). Catalysed by glutamate decarboxylase: Rvan_3416.
